Pathway: Amino sugar and nucleotide sugar metabolism - Escherichia ruysiae
KEGG pathway eruy00520
Organism: Escherichia ruysiae (Prokaryotes > Bacteria > Enterobacteria > Escherichia)
Projected from a reference pathway through KEGG orthologs, so not all of it need apply to this organism.
Class: Metabolism > Carbohydrate metabolism

## UDP-MurNAc biosynthesis, Fru-6P => UDP-MurNAc (module M00995, complete in this genome)
1) D-Fructose 6-phosphate => D-Glucosamine 6-phosphate. L-Glutamine + D-Fructose 6-phosphate <=> L-Glutamate + D-Glucosamine 6-phosphate (R00768, EC 2.6.1.16). Catalysed by glutamine---fructose-6-phosphate transaminase (isomerizing): glmS (OSH18_12965).
2) D-Glucosamine 6-phosphate <=> alpha-D-Glucosamine 1-phosphate. alpha-D-Glucosamine 1-phosphate <=> D-Glucosamine 6-phosphate (R02060, EC 5.4.2.10). Catalysed by phosphoglucosamine mutase: glmM (OSH18_10030).
3) alpha-D-Glucosamine 1-phosphate => N-Acetyl-alpha-D-glucosamine 1-phosphate. Acetyl-CoA + alpha-D-Glucosamine 1-phosphate <=> CoA + N-Acetyl-alpha-D-glucosamine 1-phosphate (R05332, EC 2.3.1.157). Catalysed by bifunctional UDP-N-acetylglucosamine pyrophosphorylase / glucosamine-1-phosphate N-acetyltransferase: glmU (OSH18_12960).
4) N-Acetyl-alpha-D-glucosamine 1-phosphate => UDP-N-acetyl-alpha-D-glucosamine. UTP + N-Acetyl-alpha-D-glucosamine 1-phosphate <=> Diphosphate + UDP-N-acetyl-alpha-D-glucosamine (R00416, EC 2.7.7.23). Catalysed by bifunctional UDP-N-acetylglucosamine pyrophosphorylase / glucosamine-1-phosphate N-acetyltransferase: glmU.
5) UDP-N-acetyl-alpha-D-glucosamine => UDP-N-acetyl-3-(1-carboxyvinyl)-D-glucosamine. Phosphoenolpyruvate + UDP-N-acetyl-alpha-D-glucosamine <=> UDP-N-acetyl-3-(1-carboxyvinyl)-D-glucosamine + Orthophosphate (R00660, EC 2.5.1.7). Catalysed by UDP-N-acetylglucosamine 1-carboxyvinyltransferase: murA (OSH18_10095).
6) UDP-N-acetyl-3-(1-carboxyvinyl)-D-glucosamine => UDP-N-acetylmuramate. UDP-N-acetylmuramate + NAD+ <=> UDP-N-acetyl-3-(1-carboxyvinyl)-D-glucosamine + NADH + H+ (R03191, EC 1.3.1.98). Catalysed by UDP-N-acetylmuramate dehydrogenase: murB (OSH18_14200). Alternatively: UDP-N-acetylmuramate + NADP+ <=> UDP-N-acetyl-3-(1-carboxyvinyl)-D-glucosamine + NADPH + H+ (R03192, EC 1.3.1.98). Catalysed by UDP-N-acetylmuramate dehydrogenase: murB.

## UDP-Glc biosynthesis, Glc => UDP-Glc (module M00549, complete in this genome)
1) alpha-D-Glucose => alpha-D-Glucose 6-phosphate. ATP + alpha-D-Glucose <=> ADP + alpha-D-Glucose 6-phosphate (R01786, EC 2.7.1.2). Catalysed by glucokinase: glk (OSH18_19500).
2) alpha-D-Glucose 6-phosphate <=> D-Glucose 1-phosphate. D-Glucose 1-phosphate <=> alpha-D-Glucose 6-phosphate (R00959, EC 5.4.2.2). Catalysed by phosphoglucomutase: pgm (OSH18_06230).
3) D-Glucose 1-phosphate <=> UDP-glucose. UTP + D-Glucose 1-phosphate <=> Diphosphate + UDP-glucose (R00289, EC 2.7.7.9). Catalysed by UTP--glucose-1-phosphate uridylyltransferase: galF (OSH18_00365), galU (OSH18_01485).

## GDP-Man biosynthesis, Fru-6P => GDP-Man (module M01000, complete in this genome)
1) D-Fructose 6-phosphate <=> D-Mannose 6-phosphate. D-Mannose 6-phosphate <=> D-Fructose 6-phosphate (R00772, EC 5.3.1.8). Catalysed by mannose-6-phosphate isomerase: manA (OSH18_02780).
2) D-Mannose 6-phosphate <=> D-Mannose 1-phosphate (R01818, EC 5.4.2.8). Catalysed by phosphomannomutase: cpsG (OSH18_00335).
3) D-Mannose 1-phosphate <=> GDP-mannose. GTP + D-Mannose 1-phosphate <=> Diphosphate + GDP-mannose (R00885, EC 2.7.7.13). Catalysed by mannose-1-phosphate guanylyltransferase: cpsB (OSH18_00330).

## UDP-Gal biosynthesis, Gal => UDP-Gal (module M00554, complete in this genome)
1) alpha-D-Galactose => alpha-D-Galactose 1-phosphate. ATP + alpha-D-Galactose <=> ADP + alpha-D-Galactose 1-phosphate (R01092, EC 2.7.1.6). Catalysed by galactokinase: galK (OSH18_05930).
2) alpha-D-Galactose 1-phosphate <=> UDP-alpha-D-galactose. UDP-glucose + alpha-D-Galactose 1-phosphate <=> D-Glucose 1-phosphate + UDP-alpha-D-galactose (R00955, EC 2.7.7.12). Catalysed by UDPglucose--hexose-1-phosphate uridylyltransferase: galT (OSH18_05925).

## Further reactions
- 1,6-Anhydro-N-acetyl-beta-muramate => N-Acetylmuramic acid 6-phosphate. ATP + 1,6-Anhydro-N-acetyl-beta-muramate + H2O <=> ADP + N-Acetylmuramic acid 6-phosphate (R12755, EC 2.7.1.170). Catalysed by anhydro-N-acetylmuramic acid kinase: anmK (OSH18_02920).
- UDP-glucose => UDP-glucuronate. UDP-glucose + H2O + 2 NAD+ <=> UDP-glucuronate + 2 NADH + 2 H+ (R00286, EC 1.1.1.22). Catalysed by UDPglucose 6-dehydrogenase: ugd (OSH18_00425).
- N-Acetyl-D-glucosamine => N-Acetyl-D-glucosamine 6-phosphate. ATP + N-Acetyl-D-glucosamine <=> ADP + N-Acetyl-D-glucosamine 6-phosphate (R01201, EC 2.7.1.59). Catalysed by N-acetylglucosamine kinase: nagK (OSH18_04165).
- UDP-glucose <=> UDP-alpha-D-galactose (R00291, EC 5.1.3.2). Catalysed by UDP-glucose 4-epimerase: galE (OSH18_05920).
- D-Glucosamine 6-phosphate => D-Fructose 6-phosphate. D-Glucosamine 6-phosphate + H2O <=> D-Fructose 6-phosphate + Ammonia (R00765, EC 3.5.99.6). Catalysed by glucosamine-6-phosphate deaminase: nagB (OSH18_06285).
- UDP-N-acetyl-alpha-D-glucosamine <=> UDP-N-acetyl-D-mannosamine (R00420, EC 5.1.3.14). Catalysed by UDP-N-acetylglucosamine 2-epimerase (non-hydrolysing): wecB (OSH18_12690), wecB (OSH18_16815).
- N-Acetyl-D-mannosamine => N-Acetyl-D-mannosamine 6-phosphate. ATP + N-Acetyl-D-mannosamine <=> ADP + N-Acetyl-D-mannosamine 6-phosphate (R02705, EC 2.7.1.60). Catalysed by N-acylmannosamine kinase: nanK (OSH18_10225).
- N-Acetyl-D-mannosamine 6-phosphate <=> N-Acetyl-D-glucosamine 6-phosphate. N-Acetyl-D-glucosamine 6-phosphate <=> N-Acetyl-D-mannosamine 6-phosphate (R02087, EC 5.1.3.9). Catalysed by N-acylglucosamine-6-phosphate 2-epimerase: OSH18_10230.
- N-Acetyl-D-glucosamine 6-phosphate => D-Glucosamine 6-phosphate. N-Acetyl-D-glucosamine 6-phosphate + H2O <=> D-Glucosamine 6-phosphate + Acetate (R02059, EC 3.5.1.25). Catalysed by N-acetylglucosamine-6-phosphate deacetylase: nagA (OSH18_06290).
- N-Acetyl-D-glucosamine => N-Acetyl-D-glucosamine 6-phosphate. Protein N(pi)-phospho-L-histidine + N-Acetyl-D-glucosamine <=> Protein histidine + N-Acetyl-D-glucosamine 6-phosphate (R05199, EC 2.7.1.193). Catalysed by sugar PTS system EIIA component: crr (OSH18_19360); N-acetylglucosamine PTS system EIICBA or EIICB component: nagE (OSH18_06280).
- Chitobiose => N-Acetyl-D-glucosamine. Chitobiose + H2O <=> 2 N-Acetyl-D-glucosamine (R00022, EC 3.2.1.52). Catalysed by beta-N-acetylhexosaminidase: nagZ (OSH18_04225).
- N-Acetylmuramic acid 6-phosphate <=> N-Acetyl-D-glucosamine 6-phosphate. (R)-Lactate + N-Acetyl-D-glucosamine 6-phosphate <=> N-Acetylmuramic acid 6-phosphate + H2O (R08555, EC 4.2.1.126). Catalysed by N-acetylmuramic acid 6-phosphate etherase: murQ (OSH18_19315).
- N-Acetylmuramate => N-Acetylmuramic acid 6-phosphate. N-Acetylmuramate + Protein N(pi)-phospho-L-histidine <=> N-Acetylmuramic acid 6-phosphate + Protein histidine (R08559, EC 2.7.1.192). Catalysed by sugar PTS system EIIA component: crr; N-acetylmuramic acid PTS system EIICB component: murP (OSH18_19310).
- alpha-D-Glucose 6-phosphate <=> beta-D-Fructose 6-phosphate (R02740, EC 5.3.1.9). Catalysed by glucose-6-phosphate isomerase: pgi (OSH18_14570).
- alpha-D-Glucose 6-phosphate <=> D-Fructose 6-phosphate (R13199, EC 5.3.1.9). Catalysed by glucose-6-phosphate isomerase: pgi.
- D-Glucose 1-phosphate <=> ADP-glucose. ATP + D-Glucose 1-phosphate <=> Diphosphate + ADP-glucose (R00948, EC 2.7.7.27). Catalysed by glucose-1-phosphate adenylyltransferase: glgC (OSH18_11310).
- D-Mannose => D-Mannose 6-phosphate. Protein N(pi)-phospho-L-histidine + D-Mannose <=> Protein histidine + D-Mannose 6-phosphate (R02630, EC 2.7.1.191). Catalysed by mannose PTS system EIIAB component: manX (OSH18_03775); mannose PTS system EIIC component: manY (OSH18_03780); mannose PTS system EIID component: manZ (OSH18_03785).
- GDP-L-fucose <=> GDP-4-dehydro-6-deoxy-D-mannose. GDP-L-fucose + NADP+ <=> GDP-4-dehydro-6-deoxy-D-mannose + NADPH + H+ (R05692, EC 1.1.1.271). Catalysed by GDP-L-fucose synthase: fcl (OSH18_00315).
- D-Fructose => D-Fructose 6-phosphate. ATP + D-Fructose <=> ADP + D-Fructose 6-phosphate (R00760, EC 2.7.1.4). Catalysed by fructokinase: mak (OSH18_07510).
- D-Glucose => alpha-D-Glucose 6-phosphate. Protein N(pi)-phospho-L-histidine + D-Glucose <=> Protein histidine + alpha-D-Glucose 6-phosphate (R02738, EC 2.7.1.199). Catalysed by sugar PTS system EIIA component: crr; glucose PTS system EIICB or EIICBA component: ptsG (OSH18_04255); maltose/glucose PTS system EIICB component: malX (OSH18_02820).

## Other genes on the map
- nanA (OSH18_10240): N-acetylneuraminate lyase [K01639; EC 4.1.3.3]
- wecC (OSH18_12685): UDP-N-acetyl-D-mannosamine dehydrogenase [K02472; EC 1.1.1.336]
- wecC (OSH18_16820): UDP-N-acetyl-D-mannosamine dehydrogenase [K02472; EC 1.1.1.336]
- arnA (OSH18_20040): bifunctional UDP-4-amino-4-deoxy-L-arabinose formyltransferase/UDP-glucuronic acid oxidase ArnA [K10011; EC 2.1.2.13, 1.1.1.305]
- arnB (OSH18_20050): UDP-4-amino-4-deoxy-L-arabinose aminotransferase [K07806; EC 2.6.1.87]
- arnC (OSH18_20045): undecaprenyl-phosphate 4-deoxy-4-formamido-L-arabinose transferase [K10012; EC 2.4.2.53]
- arnD (OSH18_20035): 4-deoxy-4-formamido-L-arabinose-phosphoundecaprenol deformylase [K13014; EC 3.5.1.-]
- gmd (OSH18_00310): GDP-mannose 4,6-dehydratase [K01711; EC 4.2.1.47]

## Compounds on the reference map, across all species
UDP-glucose; D-Glucose; UDP-N-acetyl-alpha-D-glucosamine; UDP-alpha-D-galactose; D-Fructose 6-phosphate; D-Fructose; GDP-mannose; D-Glucose 1-phosphate; CMP-N-acetylneuraminate; N-Acetyl-D-glucosamine; D-Mannose; UDP-glucuronate; D-Xylose; UDP-D-xylose; D-Glucuronate; UDP-N-acetyl-D-galactosamine; D-Arabinose; L-Arabinose; alpha-D-Glucose; N-Acetylneuraminate; D-Mannose 6-phosphate; GDP-L-fucose; D-Glucosamine; D-Galacturonate; D-Glucosamine 6-phosphate; N-Acetyl-D-glucosamine 6-phosphate; GDP-glucose; alpha-D-Galactose 1-phosphate; Chitin; ADP-glucose; CDP-glucose; UDP-D-galacturonate; D-Mannose 1-phosphate; N-Acetyl-D-mannosamine; alpha-D-Glucose 6-phosphate; Pectin; Chitosan; UDP-L-arabinose; GDP-D-mannuronate; alpha-D-Galactose; Ferricytochrome b5; Ferrocytochrome b5; L-Fucose; UDP-N-acetylmuramate; N-Acetyl-D-galactosamine; UDP-N-acetyl-D-mannosamine; CDP-4-dehydro-6-deoxy-D-glucose; GDP-4-dehydro-6-deoxy-D-mannose; UDP-apiose; Chitobiose; CDP-abequose; UDP-L-rhamnose; GDP-L-galactose; 1,4-beta-D-Xylan; Arabinan; N-Acetylmuramate; GDP-6-deoxy-D-talose; L-Fucose 1-phosphate; GDP-6-deoxy-D-mannose; N-Glycoloyl-neuraminate; CDP-3,6-dideoxy-D-glucose; CDP-3,6-dideoxy-D-mannose; CMP-N-glycoloylneuraminate; UDP-alpha-D-galactofuranose; beta-L-Arabinose 1-phosphate; 1-Phospho-alpha-D-galacturonate; UDP-4-dehydro-6-deoxy-D-glucose; N-Acetyl-D-mannosamine 6-phosphate; CDP-4-dehydro-3,6-dideoxy-D-glucose; N-Acetyl-alpha-D-glucosamine 1-phosphate; UDP-N-acetyl-2-amino-2-deoxy-D-glucuronate; UDP-2-acetamido-4-dehydro-2,6-dideoxyglucose; UDP-2-acetamido-4-amino-2,4,6-trideoxy-alpha-D-glucose; UDP-N-acetyl-3-(1-carboxyvinyl)-D-glucosamine; D-Glucuronate 1-phosphate; D-Glucosaminide; alpha-D-Glucosamine 1-phosphate; UDP-N-acetyl-D-mannosaminouronate; N-Acetylneuraminate 9-phosphate; D-Galactosamine 6-phosphate; UDP-6-sulfoquinovose; UDP-N-acetyl-D-galactosaminuronic acid; GDP-L-gulose; UDP-L-Ara4N; UDP-L-Ara4FN; UDP-L-Ara4O; Undecaprenyl phosphate alpha-L-Ara4FN; Undecaprenyl phosphate alpha-L-Ara4N; alpha-D-Arabinopyranose 1-phosphate; N-Acetylmuramic acid 6-phosphate; GDP-D-arabinopyranose; CDP-4-dehydro-3,6-dideoxy-D-glucose epimer; CDP-ascarylose; UDP-4-keto-rhamnose; N-Acetyl-alpha-D-galactosamine 1-phosphate; UDP-L-arabinofuranose; UDP-2,3-diacetamido-2,3-dideoxy-alpha-D-glucuronate; UDP-2,3-diacetamido-2,3-dideoxy-alpha-D-mannuronate; 1,6-Anhydro-N-acetyl-beta-muramate; UDP-2-acetamido-2,6-dideoxy-beta-L-arabino-hexos-4-ulose; UDP-4-amino-4,6-dideoxy-N-acetyl-beta-L-altrosamine; UDP-2,4-bis(acetamido)-2,4,6-trideoxy-beta-L-altropyranose; 2,4-Bis(acetamido)-2,4,6-trideoxy-beta-L-altropyranose; Pseudaminic acid; CMP-pseudaminic acid; UDP-N,N'-diacetylbacillosamine; UDP-2-acetamido-3-amino-2,3-dideoxy-alpha-D-glucuronate; UDP-2-acetamido-2-deoxy-alpha-D-ribo-hex-3-uluronate; N,N'-Diacetyllegionaminate; CMP-N,N'-diacetyllegionaminate; 2,4-Diacetamido-2,4,6-trideoxy-D-mannopyranose; GDP-4-amino-4,6-dideoxy-alpha-D-mannose; GDP-4-acetamido-4,6-dideoxy-alpha-D-mannose; 3-Deoxy-D-glycero-D-galacto-non-2-ulopyranosonate; N-Acetylmuramic acid alpha-1-phosphate; 3-Deoxy-D-glycero-D-galacto-non-2-ulopyranosonate 9-phosphate; CMP-3-deoxy-D-glycero-D-galacto-non-2-ulopyranosonate; alpha-D-Galactosamine 1-phosphate

## Modules complete in this genome
- UDP-Glc biosynthesis, Glc => UDP-Glc (M00549)
- UDP-Gal biosynthesis, Gal => UDP-Gal (M00554)
- UDP-GlcNAc biosynthesis, prokaryotes, Fru-6P => UDP-GlcNAc (M00909)
- UDP-MurNAc biosynthesis, Fru-6P => UDP-MurNAc (M00995)
- GDP-Man biosynthesis, Fru-6P => GDP-Man (M01000)

## Related pathways
- Glycolysis / Gluconeogenesis; Pentose and glucuronate interconversions; Fructose and mannose metabolism; Galactose metabolism; Ascorbate and aldarate metabolism; Starch and sucrose metabolism; Polyketide sugar unit biosynthesis; Acarbose and validamycin biosynthesis; Lipopolysaccharide biosynthesis; Peptidoglycan biosynthesis
